A KEGG organism pathway
Organism: Lentisphaera profundi (Prokaryotes > Bacteria > Lentisphaerota > Lentisphaera)
The steps and any description are KEGG's general ones. This genome's genes are matched to them by orthology.
Only part of this genome's gene assignments is listed here.

Reactions:
L-Tyrosine <=> 3-(4-Hydroxyphenyl)pyruvate. L-Tyrosine + 2-Oxoglutarate <=> 3-(4-Hydroxyphenyl)pyruvate + L-Glutamate (R00734, EC 2.6.1.9). Catalysed by histidinol-phosphate aminotransferase: hisC (PQO03_03395), hisC (PQO03_04105).
3,4-Dihydroxyphenylethyleneglycol <=> 3,4-Dihydroxymandelaldehyde. 3,4-Dihydroxyphenylethyleneglycol + NAD+ <=> 3,4-Dihydroxymandelaldehyde + NADH + H+ (R04880, EC 1.1.1.1). Catalysed by S-(hydroxymethyl)glutathione dehydrogenase / alcohol dehydrogenase: PQO03_03125.

This pathway is Tyrosine metabolism - Lentisphaera profundi.
KEGG pathway lpro00350
Class: Metabolism > Amino acid metabolism
